A KEGG organism pathway
Organism: Enterococcus devriesei (Prokaryotes > Bacteria > Bacilli > Enterococcus)
Derived from the reference map by orthology, which does not show that the pathway is active here.
Only part of this genome's gene assignments is listed here.

## Reactions
  7,8-Dihydroneopterin 3'-triphosphate => 7,8-Dihydroneopterin. 7,8-Dihydroneopterin 3'-triphosphate + 3 H2O <=> 7,8-Dihydroneopterin + 3 Orthophosphate (R04620, EC 3.1.3.1). Catalysed by alkaline phosphatase: AAEO79_14690.
  Dihydropteroate => Dihydrofolate. ATP + Dihydropteroate + L-Glutamate <=> ADP + Orthophosphate + Dihydrofolate (R02237, EC 6.3.2.12, 6.3.2.17). Catalysed by dihydrofolate synthase / folylpolyglutamate synthase: AAEO79_02730.
  Dihydrofolate <=> Tetrahydrofolate. Tetrahydrofolate + NAD+ <=> Dihydrofolate + NADH + H+ (R00936, EC 1.5.1.3). Catalysed by dihydrofolate reductase: AAEO79_05320.
  Dihydrofolate <=> Tetrahydrofolate. Tetrahydrofolate + NADP+ <=> Dihydrofolate + NADPH + H+ (R00939, EC 1.5.1.3). Catalysed by dihydrofolate reductase: AAEO79_05320.
  Dihydrofolate <=> Folate. Dihydrofolate + NAD+ <=> Folate + NADH + H+ (R02235, EC 1.5.1.3). Catalysed by dihydrofolate reductase: AAEO79_05320.
  Folate => Tetrahydrofolate. Tetrahydrofolate + 2 NAD+ <=> Folate + 2 NADH + 2 H+ (R00937, EC 1.5.1.3). Catalysed by dihydrofolate reductase: AAEO79_05320.
  Tetrahydrofolate <=> THF-L-glutamate. ATP + Tetrahydrofolate + L-Glutamate <=> ADP + Orthophosphate + THF-L-glutamate (R00942, EC 6.3.2.17). Catalysed by dihydrofolate synthase / folylpolyglutamate synthase: AAEO79_02730.
  Folate => Tetrahydrofolate. Tetrahydrofolate + 2 NADP+ <=> Folate + 2 NADPH + 2 H+ (R00940, EC 1.5.1.3). Catalysed by dihydrofolate reductase: AAEO79_05320.
  Dihydrofolate <=> Folate. Dihydrofolate + NADP+ <=> Folate + NADPH + H+ (R02236, EC 1.5.1.3). Catalysed by dihydrofolate reductase: AAEO79_05320.
  7,8-Dihydrobiopterin => Tetrahydrobiopterin. Tetrahydrobiopterin + NADP+ <=> 7,8-Dihydrobiopterin + NADPH + H+ (R11765, EC 1.5.1.3). Catalysed by dihydrofolate reductase: AAEO79_05320.
  THF-polyglutamate <=> THF-polyglutamate. ATP + THF-polyglutamate(n) + L-Glutamate <=> ADP + Orthophosphate + THF-polyglutamate(n+1) (R04241, EC 6.3.2.17). Catalysed by dihydrofolate synthase / folylpolyglutamate synthase: AAEO79_02730.

This pathway is Folate biosynthesis - Enterococcus devriesei.
KEGG pathway ede00790
Class: Metabolism > Metabolism of cofactors and vitamins
